Reactive oxygen species (ROS) homeostasis

Organism: Brassica oleracea
Source: Plant Reactome R-BOL-9607141

Inferred computationally, by protein orthology, from the curated rice pathway; names of forms and residue numbers follow that pathway's proteins.

Part of: Detoxification; Root angle formation: elongation and curvature response
Sub-pathways:
- Generation of superoxide radicals
- Removal of superoxide radicals

Members (sub-pathways included) (20): Bo01234s020, LOC106292572, LOC106292781, LOC106301951, LOC106308014, LOC106311870, LOC106315463, LOC106315781, LOC106318844, LOC106320564, LOC106324059, LOC106324757, LOC106325576, LOC106328411, LOC106335507, LOC106336916, LOC106342684, LOC106343905, LOC106344020, LOC106344092
Oryza sativa Japonica Group genes: CPK13, CPK5, RBOHE, RBOHF